Organism: Cynara cardunculus var. scolymus

Inferred computationally, by protein orthology, from the curated rice pathway; names of forms and residue numbers follow that pathway's proteins.

Steps in order:

1. 8-amino-7-oxononanoate synthase
pimeloyl-CoA + L-Ala → 7-keto-8-aminopelargonate + CO2 + CoA-SH
Takes place in: cytosol
Enzyme or catalyst: 8-amino-7-oxononanoate synthase, 8-amino-7-oxononanoate synthase activity (EC 2.3.1.47)
Where:
  L-Ala = L-alanine zwitterion
  7-keto-8-aminopelargonate = 8-amino-7-oxononanoic acid
  CoA-SH = coenzyme A(4-)
  8-amino-7-oxononanoate synthase = any of Homologues of aminotransferase (LOC_OS02G56300.1), Ccrd_012027, Homologues of serine palmitoyltransferase 2 (LOC_OS11G31640.1)
  Homologues of aminotransferase (LOC_OS02G56300.1) = any of Ccrd_004146, Ccrd_009934
  Homologues of serine palmitoyltransferase 2 (LOC_OS11G31640.1) = any of Ccrd_022755, Ccrd_023668
Leads to: step 2

2. adenosylmethionine--8-amino-7-oxononanoate aminotransferase
7-keto-8-aminopelargonate + AdoMet → S-adenosyl-4-methylthio-2-oxobutanoate + 7,8-diaminopelargonate
Takes place in: cytosol
Enzyme or catalyst: adenosylmethionine--8-amino-7-oxononanoate transaminase, S-adenosyl-L-methionine:8-amino-7-oxononanoate transaminase activity (EC 2.6.1.62)
Where:
  AdoMet = S-adenosyl-L-methionine zwitterion
  S-adenosyl-4-methylthio-2-oxobutanoate = S-adenosyl-4-methylthio-2-oxobutanoic acid
  7,8-diaminopelargonate = 7,8-diaminononanoic acid
  adenosylmethionine--8-amino-7-oxononanoate transaminase = any of Homologues of aminotransferase (LOC_OS08G10510.1), Homologues of aminotransferase (LOC_OS05G39770.1), Ccrd_000488, Ccrd_020335
  Homologues of aminotransferase (LOC_OS08G10510.1) = any of Ccrd_013131, Ccrd_016363
  Homologues of aminotransferase (LOC_OS05G39770.1) = any of Ccrd_010268, Ccrd_010351

3. biotin synthase
a sulfurated sulfur donor + a sulfur donor + dethiobiotin → an unsulfurated sulfur acceptor + 9-mercaptodethiobiotin
Takes place in: cytosol
Enzyme or catalyst: Ccrd_013347, biotin synthase activity (EC 2.8.1.6)
Leads to: step 4

4. biotin synthase
9-mercaptodethiobiotin → Btn
Takes place in: cytosol
Enzyme or catalyst: Ccrd_013347, biotin synthase activity (EC 2.8.1.6)
Where:
  Btn = biotin

Members (12): Ccrd_000488, Ccrd_004146, Ccrd_009934, Ccrd_010268, Ccrd_010351, Ccrd_012027, Ccrd_013131, Ccrd_013347, Ccrd_016363, Ccrd_020335, Ccrd_022755, Ccrd_023668

Pathway: Biotin biosynthesis II
Plant Reactome R-CCD-1119610; GO: biotin biosynthetic process (GO:0009102)

Parent pathway: Cofactor biosyntheses